Folate biosynthesis in Coprobacter fastidiosus JCM 33896

Genome GCF_030296935.1 (Bacteroidota); 8 of 9 orthologous groups present.

- FolE, GTP cyclohydrolase I (COG0302; EC 3.5.4.16): QUE35_RS13435 (WP_022599822.1, 199 aa)
- NIF3, GTP cyclohydrolase II (COG0327; EC 3.5.4.16): QUE35_RS02195 (WP_022602685.1, 364 aa)
- PhoA, Alkaline phosphatase (COG1785; EC 3.1.3.1): QUE35_RS05695 (WP_022602039.1, 385 aa)
- FolB, Dihydroneopterin aldolase (COG1539; EC 4.1.2.25): QUE35_RS05755 (WP_022602050.1, 117 aa)
- FolK, 7,8-dihydro-6-hydroxymethylpterin-pyrophosphokinase (COG0801; EC 2.7.6.3): QUE35_RS08985 (WP_022391236.1, 157 aa), QUE35_RS13315 (WP_009317367.1, 131 aa)
- FolP, Dihydropteroate synthase (COG0294; EC 2.5.1.15): QUE35_RS10445 (WP_022600670.1, 286 aa)
- FolC, Folylpolyglutamate synthase/Dihydrofolate synthase (COG0285; EC 6.3.2.12;EC 6.3.2.17): QUE35_RS03720 (WP_022600974.1, 436 aa)
- FolA, Dihydrofolate reductase (COG0262; EC 1.5.1.3): QUE35_RS12105 (WP_009317804.1, 164 aa)
Not found in this genome: FolE2 (COG1469)
